Reactions with no subsystem in Candidatus Gastranaerophilales bacterium x14 (metagenomic species pangenome msp_0130) (part 1 of 3)
Subsystem of Gut microbiome atlas model msp_0130, a genome-scale metabolic model of Candidatus Gastranaerophilales bacterium x14 (metagenomic species pangenome msp_0130). It holds 450 reactions.

1. Cyclobutadipyrimidine (in DNA) pyrimidine-lyase (rxn00027), EC 4.1.99.3
   Cyclobutadipyrimidine ⇌ 2 H+ + 2 Pyrimidine 5'-deoxynucleotide  (cytosol)

2. Raffinose:raffinose alpha-D-galactosyltransferase (rxn00031), EC 2.4.1.166
   2 Melitose ⇌ Sucrose + 1F-alpha-D-Galactosylraffinose  (cytosol)

3. Triphosphate phosphohydrolase (rxn00106), EC 3.6.1.25, 3.6.1.1
   Phosphate + PPi → H2O + Triphosphate  (cytosol)

4. ATP:polyphosphate phosphotransferase (rxn00104), EC 2.7.4.1
   ADP + H+ + Triphosphate → ATP + PPi  (cytosol)

5. adenylate kinase (Inorganic triphosphate) (rxn10052), EC 2.7.4.3
   AMP + H+ + Triphosphate ⇌ ADP + PPi  (cytosol)

6. Adenosine 3',5'-bisphosphate 3'(2')-phosphohydrolase (rxn00137), EC 3.1.3.7
   H2O + Adenosine 3-5-bisphosphate → Phosphate + AMP + H+  (cytosol)

7. Acetamide amidohydrolase (rxn00231), EC 3.5.1.4
   H2O + Acetamide → NH3 + Acetate  (cytosol)

8. Acetate:citrate-(pro-3S)-lyase(thiol-form) ligase (AMP-forming) (rxn06694), EC 6.2.1.22
   ATP + Acetate + H+ + Citrate (pro-3S)-lyase (thiol form) ⇌ PPi + AMP + Citrate (pro-3S)-lyase (acetyl form)  (cytosol)

9. Acetyl-CoA:glycine C-acetyltransferase (rxn00273), EC 2.3.1.29
   CoA + 2-Amino-acetoacetate → Acetyl-CoA + Glycine  (cytosol)

10. Acetyl-CoA:maltose O-acetyltransferase (rxn01133), EC 2.3.1.79
   Acetyl-CoA + Maltose → CoA + Acetyl-maltose  (cytosol)

11. Acetyl-CoA:chloramphenicol O3-acetyltransferase (rxn02199), EC 2.3.1.28
   Acetyl-CoA + Chloramphenicol → CoA + Chloramphenicol 3-acetate  (cytosol)

12. KAS8 (rxn05291), EC 2.3.1.41
   14 NADPH + Acetyl-CoA + 20 H+ + 7 Malonyl-CoA → 6 H2O + 14 NADP + 8 CoA + 7 CO2 + Palmitate  (cytosol)

13. b-ketoacyl synthetase (n-C14:0) (rxn05744), EC 2.3.1.41
   12 NADPH + Acetyl-CoA + 17 H+ + 6 Malonyl-CoA → 5 H2O + 12 NADP + 7 CoA + 6 CO2 + Myristic acid  (cytosol)

14. Acyl-CoA:beta-D-galactoside 6-acetyltransferase (rxn06190), EC 2.3.1.18
   Acetyl-CoA + beta-D-Galactoside → CoA + 6-Acetyl-beta-D-galactoside  (cytosol)

15. Acetyl-CoA:carbon-dioxide ligase (ADP-forming) (rxn06673), EC 6.4.1.2
   Acetyl-CoA + Carboxybiotin-carboxyl-carrier protein → Malonyl-CoA + Holo-[carboxylase]  (cytosol)

16. KAS1 (rxn05274), EC 2.3.1.41
   10 NADPH + 14 H+ + 5 Malonyl-CoA + Isobutyryl-CoA → 4 H2O + 10 NADP + 6 CoA + 5 CO2 + fa1  (cytosol)

17. FACOAL140(ISO) (rxn05247), EC 6.2.1.3
   ATP + CoA + H+ + fa1 → PPi + AMP + fa1coa  (cytosol)

18. G3POA_BS (rxn05269), EC 2.3.1.15
   Glycerol-3-phosphate + 0.1 Palmitoyl-CoA + 0.03 strcoa + 0.03 Myristoyl-CoA + 0.07 fa11coa + 0.17 fa12coa + 0.01 fa1coa + 0.2 fa3coa + 0.34 fa4coa + 0.05 fa6coa ⇌ CoA + 0.01 1ag3p_BS  (cytosol)

19. glycerol-3-phosphate O-acyltransferase (rxn10410), EC 2.3.1.15
   Glycerol-3-phosphate + 0.1 Palmitoyl-CoA + 0.03 strcoa + 0.03 Myristoyl-CoA + 0.07 Iso-C17:0 CoA + 0.17 Anteiso-C17:0 CoA + 0.01 Iso-C14:0 CoA + 0.2 Iso-C15:0 CoA + 0.34 Anteiso-C15:0 CoA + 0.05 Iso-C16:0 CoA ⇌ CoA + 0.01 1ag3p_BS  (cytosol)

20. isotetradecanoyl-glycerol-3-phosphate O-acyltransferase (rxn10207), EC 2.3.1.15
   Glycerol-3-phosphate + fa1coa → CoA + 1-isotetradecanoyl-sn-glycerol 3-phosphate  (cytosol)

21. isotetradecanoyl-1-acylglycerol-3-phosphate O-acyltransferase (rxn10216), EC 2.3.1.51
   fa1coa + 1-isotetradecanoyl-sn-glycerol 3-phosphate → CoA + 1,2-diisotetradecanoyl-sn-glycerol 3-phosphate  (cytosol)

22. isotetradecanoyl-phosphatidate cytidylyltransferase (rxn10222), EC 2.7.7.41
   CTP + 1,2-diisotetradecanoyl-sn-glycerol 3-phosphate ⇌ PPi + CDP-1,2-diisotetradecanoylglycerol  (cytosol)

23. isotetradecanoyl-CDPdiacylglycerol:sn-glycerol-3-phosphate 3-phosphatidyltransferase (rxn10261), EC 2.7.8.5
   Glycerol-3-phosphate + CDP-1,2-diisotetradecanoylglycerol → CMP + Diisotetradecanoylphosphatidylglycerophosphate  (cytosol)

24. fatty-acid--CoA ligase (Iso-C14:0) (rxn10404), EC 6.2.1.3
   ATP + CoA + H+ + fa1 → PPi + AMP + Iso-C14:0 CoA  (cytosol)

25. KAS11 (rxn05275), EC 2.3.1.41
   12 NADPH + 17 H+ + 6 Malonyl-CoA + Isovaleryl-CoA → 5 H2O + 12 NADP + 7 CoA + 6 CO2 + fa11  (cytosol)

26. FACOAL170(ISO) (rxn05252), EC 6.2.1.3
   ATP + CoA + H+ + fa11 → PPi + AMP + fa11coa  (cytosol)

27. isoheptadecanoyl-glycerol-3-phosphate O-acyltransferase (rxn10205), EC 2.3.1.15
   Glycerol-3-phosphate + fa11coa → CoA + 1-isoheptadecanoyl-sn-glycerol 3-phosphate  (cytosol)

28. isoheptadecanoyl-1-acylglycerol-3-phosphate O-acyltransferase (rxn10214), EC 2.3.1.51
   fa11coa + 1-isoheptadecanoyl-sn-glycerol 3-phosphate → CoA + 1,2-diisoheptadecanoyl-sn-glycerol 3-phosphate  (cytosol)

29. isoheptadecanoyl-phosphatidate cytidylyltransferase (rxn10220), EC 2.7.7.41
   CTP + 1,2-diisoheptadecanoyl-sn-glycerol 3-phosphate ⇌ PPi + CDP-1,2-diisoheptadecanoylglycerol  (cytosol)

30. isoheptadecanoyl-CDPdiacylglycerol:sn-glycerol-3-phosphate 3-phosphatidyltransferase (rxn10259), EC 2.7.8.5
   Glycerol-3-phosphate + CDP-1,2-diisoheptadecanoylglycerol → CMP + Diisoheptadecanoylphosphatidylglycerophosphate  (cytosol)

31. fatty-acid--CoA ligase (Iso-C17:0) (rxn10409), EC 6.2.1.3
   ATP + CoA + H+ + fa11 → PPi + AMP + Iso-C17:0 CoA  (cytosol)

32. KAS12 (rxn05276), EC 2.3.1.41
   12 NADPH + 17 H+ + 6 Malonyl-CoA + 2-Methylbutyryl-CoA → 5 H2O + 12 NADP + 7 CoA + 6 CO2 + fa12  (cytosol)

33. FACOAL170(anteiso) (rxn05251), EC 6.2.1.3
   ATP + CoA + H+ + fa12 → PPi + AMP + fa12coa  (cytosol)

34. anteisoheptadecanoyl-glycerol-3-phosphate O-acyltransferase (rxn10206), EC 2.3.1.15
   Glycerol-3-phosphate + fa12coa → CoA + 1-anteisoheptadecanoyl-sn-glycerol 3-phosphate  (cytosol)

35. anteisoheptadecanoyl-1-acylglycerol-3-phosphate O-acyltransferase (rxn10215), EC 2.3.1.51
   fa12coa + 1-anteisoheptadecanoyl-sn-glycerol 3-phosphate → CoA + 1,2-dianteisoheptadecanoyl-sn-glycerol 3-phosphate  (cytosol)

36. anteisoheptadecanoyl-phosphatidate cytidylyltransferase (rxn10221), EC 2.7.7.41
   CTP + 1,2-dianteisoheptadecanoyl-sn-glycerol 3-phosphate ⇌ PPi + CDP-1,2-dianteisoheptadecanoylglycerol  (cytosol)

37. anteisoheptadecanoyl-CDPdiacylglycerol:sn-glycerol-3-phosphate 3-phosphatidyltransferase (rxn10260), EC 2.7.8.5
   Glycerol-3-phosphate + CDP-1,2-dianteisoheptadecanoylglycerol → CMP + Dianteisoheptadecanoylphosphatidylglycerophosphate  (cytosol)

38. fatty-acid--CoA ligase (anteiso-C17:0) (rxn10408), EC 6.2.1.3
   ATP + CoA + H+ + fa12 → PPi + AMP + Anteiso-C17:0 CoA  (cytosol)

39. KAS3 (rxn05278), EC 2.3.1.41
   10 NADPH + 14 H+ + 5 Malonyl-CoA + Isovaleryl-CoA → 4 H2O + 10 NADP + 6 CoA + 5 CO2 + fa3  (cytosol)

40. FACOAL150(ISO) (rxn05249), EC 6.2.1.3
   ATP + CoA + H+ + fa3 → PPi + AMP + fa3coa  (cytosol)

41. isopentadecanoyl-glycerol-3-phosphate O-acyltransferase (rxn10208), EC 2.3.1.15
   Glycerol-3-phosphate + fa3coa → CoA + 1-isopentadecanoyl-sn-glycerol 3-phosphate  (cytosol)

42. isopentadecanoyl-1-acylglycerol-3-phosphate O-acyltransferase (rxn10217), EC 2.3.1.51
   fa3coa + 1-isopentadecanoyl-sn-glycerol 3-phosphate → CoA + 1,2-diisopentadecanoyl-sn-glycerol 3-phosphate  (cytosol)

43. isopentadecanoyl-phosphatidate cytidylyltransferase (rxn10223), EC 2.7.7.41
   CTP + 1,2-diisopentadecanoyl-sn-glycerol 3-phosphate ⇌ PPi + CDP-1,2-diisopentadecanoylglycerol  (cytosol)

44. isopentadecanoyl-CDPdiacylglycerol:sn-glycerol-3-phosphate 3-phosphatidyltransferase (rxn10262), EC 2.7.8.5
   Glycerol-3-phosphate + CDP-1,2-diisopentadecanoylglycerol → CMP + Diisopentadecanoylphosphatidylglycerophosphate  (cytosol)

45. fatty-acid--CoA ligase (Iso-C15:0) (rxn10406), EC 6.2.1.3
   ATP + CoA + H+ + fa3 → PPi + AMP + Iso-C15:0 CoA  (cytosol)

46. KAS4 (rxn05279), EC 2.3.1.41
   10 NADPH + 14 H+ + 5 Malonyl-CoA + 2-Methylbutyryl-CoA → 4 H2O + 10 NADP + 6 CoA + 5 CO2 + fa4  (cytosol)

47. FACOAL150(anteiso) (rxn05248), EC 6.2.1.3
   ATP + CoA + H+ + fa4 → PPi + AMP + fa4coa  (cytosol)

48. anteisopentadecanoyl-glycerol-3-phosphate O-acyltransferase (rxn10209), EC 2.3.1.15
   Glycerol-3-phosphate + fa4coa → CoA + 1-anteisopentadecanoyl-sn-glycerol 3-phosphate  (cytosol)

49. anteisopentadecanoyl-1-acylglycerol-3-phosphate O-acyltransferase (rxn10218), EC 2.3.1.51
   fa4coa + 1-anteisopentadecanoyl-sn-glycerol 3-phosphate → CoA + 1,2-dianteisopentadecanoyl-sn-glycerol 3-phosphate  (cytosol)

50. anteisopentadecanoyl-phosphatidate cytidylyltransferase (rxn10224), EC 2.7.7.41
   CTP + 1,2-dianteisopentadecanoyl-sn-glycerol 3-phosphate ⇌ PPi + CDP-1,2-dianteisopentadecanoylglycerol  (cytosol)

51. anteisopentadecanoyl-CDPdiacylglycerol:sn-glycerol-3-phosphate 3-phosphatidyltransferase (rxn10263), EC 2.7.8.5
   Glycerol-3-phosphate + CDP-1,2-dianteisopentadecanoylglycerol → CMP + Dianteisopentadecanoylphosphatidylglycerophosphate  (cytosol)

52. fatty-acid--CoA ligase (anteiso-C15:0) (rxn10405), EC 6.2.1.3
   ATP + CoA + H+ + fa4 → PPi + AMP + Anteiso-C15:0 CoA  (cytosol)

53. KAS6 (rxn05280), EC 2.3.1.41
   12 NADPH + 17 H+ + 6 Malonyl-CoA + Isobutyryl-CoA → 5 H2O + 12 NADP + 7 CoA + 6 CO2 + fa6  (cytosol)

54. FACOAL160(ISO) (rxn05250), EC 6.2.1.3
   ATP + CoA + H+ + fa6 → PPi + AMP + fa6coa  (cytosol)

55. isohexadecanoyl-glycerol-3-phosphate O-acyltransferase (rxn10210), EC 2.3.1.15
   Glycerol-3-phosphate + fa6coa → CoA + 1-isohexadecanoyl-sn-glycerol 3-phosphate  (cytosol)

56. isohexadecanoyl-1-acylglycerol-3-phosphate O-acyltransferase (rxn10219), EC 2.3.1.51
   fa6coa + 1-isohexadecanoyl-sn-glycerol 3-phosphate → CoA + 1,2-diisohexadecanoyl-sn-glycerol 3-phosphate  (cytosol)

57. isohexadecanoyl-phosphatidate cytidylyltransferase (rxn10225), EC 2.7.7.41
   CTP + 1,2-diisohexadecanoyl-sn-glycerol 3-phosphate ⇌ PPi + CDP-1,2-diisohexadecanoylglycerol  (cytosol)

58. isohexadecanoyl-CDPdiacylglycerol:sn-glycerol-3-phosphate 3-phosphatidyltransferase (rxn10264), EC 2.7.8.5
   Glycerol-3-phosphate + CDP-1,2-diisohexadecanoylglycerol → CMP + Diisohexadecanoylphosphatidylglycerophosphate  (cytosol)

59. fatty-acid--CoA ligase (Iso-C16:0) (rxn10407), EC 6.2.1.3
   ATP + CoA + H+ + fa6 → PPi + AMP + Iso-C16:0 CoA  (cytosol)

60. b-ketoacyl synthetase (Anteiso-C17:1) (rxn10026), EC 2.3.1.41
   11 NADPH + 16 H+ + 6 Malonyl-CoA + 2-Methylbutyryl-CoA ⇌ 5 H2O + 11 NADP + 7 CoA + 6 CO2 + Fatty acid (Anteiso-C17:1)  (cytosol)

61. fatty-acid--CoA ligase (anteiso-C17:1) (rxn10020), EC 6.2.1.3
   ATP + CoA + Fatty acid (Anteiso-C17:1) → PPi + AMP + Anteiso-C17:1 CoA  (cytosol)

62. b-ketoacyl synthetase (n-C18:0) (rxn10029), EC 2.3.1.41
   16 NADPH + Acetyl-CoA + 23 H+ + 8 Malonyl-CoA → 7 H2O + 16 NADP + 9 CoA + 8 CO2 + ocdca  (cytosol)

63. fatty-acid-CoA ligase (octadecanoate transport via vectoral Co-A coupling) (rxn08454), EC 6.2.1.3
   ATP + CoA + H+ + ocdca → PPi + AMP + strcoa  (cytosol)

64. stearoyl-1-acylglycerol-3-phosphate O-acyltransferase (rxn10213), EC 2.3.1.51
   strcoa + 1-octadecanoyl-sn-glycerol 3-phosphate → CoA + 1,2-dioctadecanoyl-sn-glycerol 3-phosphate  (cytosol)

65. CDP-diacylglycerol synthetase (n-C18:0) (rxn08311), EC 2.7.7.41
   CTP + 1,2-dioctadecanoyl-sn-glycerol 3-phosphate ⇌ PPi + CDP-1,2-dioctadecanoylglycerol  (cytosol)

66. Phosphatidylglycerol synthase (n-C18:0) (rxn09113), EC 2.7.8.5
   Glycerol-3-phosphate + CDP-1,2-dioctadecanoylglycerol ⇌ CMP + Phosphatidylglycerophosphate dioctadecanoyl  (cytosol)

67. b-ketoacyl synthetase (n-C18:1) (rxn10030), EC 2.3.1.41
   15 NADPH + Acetyl-CoA + 22 H+ + 8 Malonyl-CoA → 7 H2O + 15 NADP + 9 CoA + 8 CO2 + octadecenoate  (cytosol)

68. fatty-acid-CoA ligase (octadecenoate transport via vectoral Co-A coupling) (rxn08455), EC 6.2.1.3
   ATP + CoA + H+ + octadecenoate → PPi + AMP + Octadecenoyl-CoA  (cytosol)

69. b-ketoacyl synthetase (Iso-C16:1) (rxn10034), EC 2.3.1.41
   11 NADPH + 16 H+ + 6 Malonyl-CoA + Isobutyryl-CoA ⇌ 5 H2O + 11 NADP + 7 CoA + 6 CO2 + Fatty acid (Iso-C16:1)  (cytosol)

70. fatty-acid--CoA ligase (Iso-C16:1) (rxn10019), EC 6.2.1.3
   ATP + CoA + Fatty acid (Iso-C16:1) → PPi + AMP + Iso-C16:1 CoA  (cytosol)

71. b-ketoacyl synthetase (n-C16:1) (rxn10036), EC 2.3.1.41
   13 NADPH + Acetyl-CoA + 19 H+ + 7 Malonyl-CoA → 6 H2O + 13 NADP + 8 CoA + 7 CO2 + hexadecenoate  (cytosol)

72. fatty-acid-CoA ligase (hexadecenoate transport via vectoral Co-A coupling) (rxn08453), EC 6.2.1.3
   ATP + CoA + H+ + hexadecenoate → PPi + AMP + Hexadecenoyl-CoA  (cytosol)

73. b-ketoacyl synthetase (Iso-C17:1) (rxn10038), EC 2.3.1.41
   11 NADPH + 16 H+ + 6 Malonyl-CoA + Isovaleryl-CoA ⇌ 5 H2O + 11 NADP + 7 CoA + 6 CO2 + Fatty acid (Iso-C17:1)  (cytosol)

74. fatty-acid--CoA ligase (Iso-C17:1) (rxn10021), EC 6.2.1.3
   ATP + CoA + Fatty acid (Iso-C17:1) → PPi + AMP + Iso-C17:1 CoA  (cytosol)

75. Biomass_Bacteria
   54.613 H2O + 59.98 ATP + 0.001787 NAD + 4.5e-05 NADH + 0.000335 NADPH + 0.000112 NADP + 0.000168 CoA + 0.01128 NH3 + 0.000223 FAD + 0.000223 Pyridoxal phosphate + 0.000223 S-Adenosyl-L-methionine + 0.000279 Acetyl-CoA + 0.2557 L-Glutamate + 0.000223 Heme + 0.003008 Mn2+ + 0.5953 Glycine + 0.003008 Zn2+ + 0.4991 L-Alanine + 0.2091 GTP + 0.3334 L-Lysine + 0.2342 L-Aspartate + 0.000223 GSH + 0.00376 Sulfate + 0.2874 L-Arginine + 0.1298 CTP + 0.2557 L-Glutamine + 0.2097 L-Serine + 0.000223 TPP + 0.003008 Cu2+ + 0.1493 L-Methionine + 0.1401 UTP + 0.004512 Ca2+ + 0.05523 L-Tryptophan + 0.18 L-Phenylalanine + 0.134 L-Tyrosine + 3.1e-05 Malonyl-CoA + 9.8e-05 Succinyl-CoA + 0.08899 L-Cysteine + 0.000223 Tetrahydrofolate + 0.004512 Cl- + 0.4378 L-Leucine + 0.02481 dATP + 0.03327 Putrescine + 0.0921 L-Histidine + 0.000223 5-10-Methylenetetrahydrofolate + 0.2148 L-Proline + 0.2342 L-Asparagine + 0.003008 Co2+ + 0.4119 L-Valine + 0.2465 L-Threonine + 0.000223 10-Formyltetrahydrofolate + 0.000223 Chorismate + 0.000223 Riboflavin + 0.02561 dGTP + 0.007519 Mg + 0.006744 Spermidine + 0.2823 L-Isoleucine + 0.000223 5-Methyltetrahydrofolate + 0.02561 dCTP + 0.02481 TTP + 0.000223 Siroheme + 5.5e-05 Bactoprenyl diphosphate + 0.006767 Fe2+ + 0.006767 fe3 + 0.001345 two linked disacharide tripeptide murein units (uncrosslinked, middle of chain) + 0.000605 two disacharide linked murein units, tripeptide crosslinked tetrapeptide (A2pm->D-ala) (middle of chain) + 0.005381 two linked disacharide tetrapeptide murein units (uncrosslinked, middle of chain) + 0.005448 two disacharide linked murein units, tetrapeptide corsslinked tetrapeptide (A2pm->D-ala) (middle of chain) + 0.000673 three disacharide linked murein units (tetrapeptide crosslinked tetrapeptide (A2pm->D-ala) & tetrapeptide corsslinked tetrapeptide (A2pm->D-ala)) (middle of chain) → 59.81 ADP + 58.8062 Phosphate + 0.7498 PPi + 59.81 H+ + Biomass  (cytosol)

76. biotin-carboxyl-carrier-protein:carbon-dioxide ligase (ADP-forming) (rxn06672), EC 6.3.4.14
   ATP + H2CO3 + Holo-[carboxylase] ⇌ ADP + Phosphate + H+ + Carboxybiotin-carboxyl-carrier protein  (cytosol)

77. D-glucose O-acetyltransferase (rxn08607), EC 2.3.1.79
   Acetyl-CoA + D-Glucose → CoA + 6-Acetyl-D-glucose  (cytosol)

78. glycine-cleavage complex (lipoamide), mitochondrial (rxn09499), EC 1.4.4.2
   Glycine + H+ + Lipoamide ⇌ CO2 + S-aminomethyldihydrolipoamide  (cytosol)

79. glycine-cleavage system (lipoamide) irreversible, mitochondrial (rxn09498), EC 2.1.2.10
   Tetrahydrofolate + S-aminomethyldihydrolipoamide ⇌ NH3 + 5-10-Methylenetetrahydrofolate + Dihydrolipoamide  (cytosol)

80. 5,10-Methylenetetrahydrofolate:tRNA-UpsiC (rxn06459), EC 2.1.1.74
   5-10-Methylenetetrahydrofolate + FADH2 + tRNA UpsiC → FAD + Tetrahydrofolate + tRNA TpsiC  (cytosol)

81. 5,6,7,8-Tetrahydrofolate:NAD+ oxidoreductase (rxn00685), EC 1.5.1.3
   NAD + Tetrahydrofolate → NADH + 3 H+ + Folate  (cytosol)

82. 5,6,7,8-Tetrahydrofolate:NADP+ oxidoreductase (rxn00687), EC 1.5.1.3
   NADP + Tetrahydrofolate → NADPH + 3 H+ + Folate  (cytosol)

83. TMDSf (rxn11007), EC 2.1.1.45
   5-10-Methylenetetrahydrofolate + dUMP + FMNH2 ⇌ FMN + Tetrahydrofolate + dTMP  (cytosol)

84. Dihydrolipoamide:NAD+ oxidoreductase (rxn01241), EC 1.8.1.4
   NAD + Dihydrolipoamide ⇌ NADH + H+ + Lipoamide  (cytosol)

85. thiazole phosphate synthesis (xylulose 5-phosphate), yeast-specific (rxn09631)
   Glycine + H+ + L-Cysteine + D-Xylulose5-phosphate + O-Acetyl-L-homoserine → 3 H2O + CO2 + NH3 + Pyruvate + Acetate + GABA + 4-Methyl-5--2-phosphoethyl-thiazole  (cytosol)

86. Cystathionine L-homocysteine-lyase (deaminating) (rxn00950), EC 4.4.1.8
   H2O + Cystathionine ⇌ NH3 + Pyruvate + Homocysteine  (cytosol)

87. 2-Acetolactate pyruvate-lyase (carboxylating) (rxn02185), EC 2.2.1.6
   TPP + ALCTT ⇌ Pyruvate + 2-Hydroxyethyl-ThPP  (cytosol)

88. rxn90004, EC 2.7.1.40
   Pyruvate + dCTP ⇌ Phosphoenolpyruvate + dCDP  (cytosol)

89. CTP:pyruvate O2-phosphotransferase (rxn00411), EC 2.7.1.40
   Phosphoenolpyruvate + CDP → Pyruvate + CTP  (cytosol)

90. rxn90005, EC 2.7.1.40
   Pyruvate + TTP ⇌ Phosphoenolpyruvate + dTDP  (cytosol)

91. UTP:pyruvate O2-phosphotransferase (rxn00460), EC 2.7.1.40
   UDP + Phosphoenolpyruvate → Pyruvate + UTP  (cytosol)

92. UTP:D-fructose-6-phosphate 1-phosphotransferase (rxn00556), EC 2.7.1.11
   UTP + D-fructose-6-phosphate → UDP + D-fructose-1,6-bisphosphate  (cytosol)

93. UTP:Sedoheptulose 7-phosphate 1-phosphotransferase (rxn01347), EC 2.7.1.11
   UTP + Sedoheptulose7-phosphate → UDP + Sedoheptulose 1,7-bisphosphate  (cytosol)

94. UDP-N-acetylglucosamine diphosphorylase (rxn09486), EC 2.7.7.23
   UTP + N-Acetyl-D-glucosamine1-phosphate ⇌ PPi + UDP-N-acetyl-D-galactosamine  (cytosol)

95. UDP-N-acetyl-D-galactosamine pyrophosphohydrolase (periplasm) (rxn09340), EC 3.6.1.45
   H2O + UDP-N-acetyl-D-galactosamine → UMP + N-Acetyl-D-galactosamine 1-phosphate  (cytosol)

96. UDPMurAc(oyl-L-Ala-D-gamma-Glu-L-Lys-D-Ala-D-Ala):undecaprenyl- (rxn03902), EC 2.7.8.13
   Undecaprenylphosphate + UDP-N-acetylmuramoyl-L-alanyl-D-glutamyl-L-lysyl-D-alanyl-D-alanine ⇌ UMP + N-acetylmuramoyl-L-alanyl-D-glutamyl-L-lysyl-D-alanyl-D-alanine-diphosphoundecaprenol  (cytosol)

97. UDP-N-acetylglucosamine-N-acetylmuramyl-(pentapeptide)pyrophosphoryl-undecaprenol N-acetylglucosamine transferase (rxn03405), EC 2.4.1.227
   UDP-N-acetylglucosamine + N-acetylmuramoyl-L-alanyl-D-glutamyl-L-lysyl-D-alanyl-D-alanine-diphosphoundecaprenol ⇌ UDP + Undecaprenyl-diphospho-N-acetylmuramoyl-(N-acetylglucosamine)-L-alanyl-D-glutamyl-L-lysyl-D-alanyl-D-alanine  (cytosol)

98. Undecaprenyl-diphospho-N-acetylmuramoyl-(N-acetylglucosamine)- (rxn03406), EC 6.3.1.2
   ATP + NH3 + Undecaprenyl-diphospho-N-acetylmuramoyl-(N-acetylglucosamine)-L-alanyl-D-glutamyl-L-lysyl-D-alanyl-D-alanine → ADP + Phosphate + H+ + Undecaprenyl-diphospho-N-acetylmuramoyl-(N-acetylglucosamine)-L-alanyl-D-glutaminyl-L-lysyl-D-alanyl-D-alanine  (cytosol)

99. N-acetyl-D-galactosamine 1-phosphatase (periplasm) (rxn08035), EC 3.1.3.10
   H2O + N-Acetyl-D-galactosamine 1-phosphate → Phosphate + H+ + N-Acetyl-D-chondrosamine  (cytosol)

100. ITP:pyruvate O2-phosphotransferase (rxn00517), EC 2.7.1.40
   Phosphoenolpyruvate + IDP → Pyruvate + ITP  (cytosol)

101. ITP:D-fructose-6-phosphate 1-phosphotransferase (rxn00557), EC 2.7.1.11
   ITP + D-fructose-6-phosphate → IDP + D-fructose-1,6-bisphosphate  (cytosol)

102. adentylate kinase (ITP) (rxn08067), EC 2.7.4.3
   AMP + ITP ⇌ ADP + IDP  (cytosol)

103. ITP:Sedoheptulose 7-phosphate 1-phosphotransferase (rxn01348), EC 2.7.1.11
   ITP + Sedoheptulose7-phosphate → IDP + Sedoheptulose 1,7-bisphosphate  (cytosol)

104. CTP:D-fructose-6-phosphate 1-phosphotransferase (rxn00554), EC 2.7.1.11
   CTP + D-fructose-6-phosphate → CDP + D-fructose-1,6-bisphosphate  (cytosol)

105. CTP:Sedoheptulose 7-phosphate 1-phosphotransferase (rxn01346), EC 2.7.1.11
   CTP + Sedoheptulose7-phosphate → CDP + Sedoheptulose 1,7-bisphosphate  (cytosol)

106. CTP:N-acylneuraminate cytidylyltransferase (rxn01892), EC 2.7.7.43
   CTP + N-Acylneuraminate → PPi + CMP-N-acylneuraminate  (cytosol)

107. CDP-diacylglycerol synthetase (n-C12:0) (rxn08306), EC 2.7.7.41
   CTP + 1,2-didodecanoyl-sn-glycerol 3-phosphate ⇌ PPi + CDP-1,2-didodecanoylglycerol  (cytosol)

108. Phosphatidylglycerol synthase (n-C12:0) (rxn09108), EC 2.7.8.5
   Glycerol-3-phosphate + CDP-1,2-didodecanoylglycerol ⇌ CMP + Phosphatidylglycerophosphate didodecanoyl  (cytosol)

109. CDP-diacylglycerol synthetase (n-C14:0) (rxn08307), EC 2.7.7.41
   CTP + 1,2-ditetradecanoyl-sn-glycerol 3-phosphate ⇌ PPi + CDP-1,2-ditetradecanoylglycerol  (cytosol)

110. Phosphatidylglycerol synthase (n-C14:0) (rxn09109), EC 2.7.8.5
   Glycerol-3-phosphate + CDP-1,2-ditetradecanoylglycerol ⇌ CMP + Phosphatidylglycerophosphate ditetradecanoyl  (cytosol)

111. CDP-diacylglycerol synthetase (n-C14:1) (rxn08308), EC 2.7.7.41
   CTP + 1,2-ditetradec-7-enoyl-sn-glycerol 3-phosphate ⇌ PPi + CDP-1,2-ditetradec-7-enoylglycerol  (cytosol)

112. Phosphatidylglycerol synthase (n-C14:1) (rxn09110), EC 2.7.8.5
   Glycerol-3-phosphate + CDP-1,2-ditetradec-7-enoylglycerol ⇌ CMP + Phosphatidylglycerophosphate ditetradec-7-enoyl  (cytosol)

113. CDP-diacylglycerol synthetase (n-C16:0) (rxn08309), EC 2.7.7.41
   CTP + 1,2-dihexadecanoyl-sn-glycerol 3-phosphate ⇌ PPi + CDP-1,2-dihexadecanoylglycerol  (cytosol)

114. Phosphatidylglycerol synthase (n-C16:0) (rxn09111), EC 2.7.8.5
   Glycerol-3-phosphate + CDP-1,2-dihexadecanoylglycerol → CMP + Phosphatidylglycerophosphate dihexadecanoyl  (cytosol)

115. CDP-diacylglycerol synthetase (n-C16:1) (rxn08310), EC 2.7.7.41
   CTP + 1,2-dihexadec-9-enoyl-sn-glycerol 3-phosphate ⇌ PPi + CDP-1,2-dihexadec-9-enoylglycerol  (cytosol)

116. Phosphatidylglycerol synthase (n-C16:1) (rxn09112), EC 2.7.8.5
   Glycerol-3-phosphate + CDP-1,2-dihexadec-9-enoylglycerol ⇌ CMP + Phosphatidylglycerophosphate dihexadec-9-enoyl  (cytosol)

117. CDP-diacylglycerol synthetase (n-C18:1) (rxn08312), EC 2.7.7.41
   CTP + 1,2-dioctadec-11-enoyl-sn-glycerol 3-phosphate ⇌ PPi + CDP-1,2-dioctadec-11-enoylglycerol  (cytosol)

118. Phosphatidylglycerol synthase (n-C18:1) (rxn09114), EC 2.7.8.5
   Glycerol-3-phosphate + CDP-1,2-dioctadec-11-enoylglycerol ⇌ CMP + Phosphatidylglycerophosphate dioctadec-11-enoyl  (cytosol)

119. ribonucleoside-triphosphate reductase (CTP) (flavodoxin) (rxn09237)
   CTP + flavodoxin (reduced) ⇌ H2O + dCTP + flavodoxin (oxidized)  (cytosol)

120. flavodoxin reductase (NADPH) (rxn08519), EC 1.18.1.2
   NADPH + H+ + flavodoxin (oxidized) ⇌ NADP + flavodoxin (reduced)  (cytosol)

121. ribonucleoside-triphosphate reductase (ATP) (flavodoxin) (rxn09235)
   ATP + flavodoxin (reduced) ⇌ H2O + dATP + flavodoxin (oxidized)  (cytosol)

122. rxn90003, EC 2.7.2.3
   H+ + dATP + 3-Phosphoglycerate ⇌ dADP + 1,3-Bisphospho-D-glycerate  (cytosol)

123. rxn90002, EC 2.7.2.3
   H+ + 3-Phosphoglycerate + dGTP ⇌ 1,3-Bisphospho-D-glycerate + dGDP  (cytosol)

124. phosphopantothenate-cysteine ligase (rxn10003), EC 6.3.2.5
   CTP + L-Cysteine + 4-phosphopantothenate → Phosphate + H+ + CDP + (R)-4'-Phosphopantothenoyl-L-cysteine  (cytosol)

125. (S)-2-Aceto-2-hydroxybutanoate pyruvate-lyase (carboxylating) (rxn03194), EC 2.2.1.6
   2-Oxobutyrate + 2-Hydroxyethyl-ThPP → TPP + 2-Aceto-2-hydroxybutanoate  (cytosol)

126. D-xylulose-5-phosphate:thiamin diphosphate (rxn04676), EC 2.2.1.1, 2.2.1.3
   TPP + D-Xylulose5-phosphate ⇌ Glyceraldehyde3-phosphate + 2-(1,2-Dihydroxyethyl)-TPP  (cytosol)

127. D-Sedoheptulose-7-phosphate:thiamin diphosphate (rxn04678), EC 2.2.1.1
   TPP + Sedoheptulose7-phosphate ⇌ ribose-5-phosphate + 2-(1,2-Dihydroxyethyl)-TPP  (cytosol)

128. D-Glucose-6-phosphate ketol-isomerase (rxn00558), EC 5.3.1.9
   D-glucose-6-phosphate ⇌ D-fructose-6-phosphate  (cytosol)

129. Pyrophosphate:D-fructose-6-phosphate 1-phosphotransferase (rxn00551), EC 2.7.1.90
   PPi + D-fructose-6-phosphate → Phosphate + H+ + D-fructose-1,6-bisphosphate  (cytosol)

130. D-Mannose-6-phosphate ketol-isomerase (rxn00559), EC 5.3.1.8
   D-mannose-6-phosphate ⇌ D-fructose-6-phosphate  (cytosol)

131. trans-1,2-dihydrobenzene-1,2-diol:NADP+ oxidoreductase (rxn00585), EC 1.3.1.20
   NADP + trans-1,2-Dihydrobenzene-1,2-diol → NADPH + H+ + Catechol  (cytosol)

132. Glycerone phosphate phosphohydrolase (alkaline optimum) (rxn00743), EC 3.1.3.1
   H2O + Glycerone-phosphate → Phosphate + H+ + Glycerone  (cytosol)

133. Dethiobiotin:sulfur sulfurtransferase (rxn00796), EC 2.8.1.6
   2 S + Dethiobiotin → BIOT + H2S  (cytosol)

134. Biotin:apo-[acetyl-CoA:carbondioxide ligase (ADP-forming)] ligase (rxn06726), EC 6.3.4.15
   ATP + H+ + BIOT + Apo-[acetyl-CoA carboxylase] → PPi + AMP + Holo-[acetyl-CoA carboxylase]  (cytosol)

135. protein N6-(octanoyl)lysine:sulfur sulfurtransferase (rxn07581), EC 2.8.1.8
   2 S-Adenosyl-L-methionine + 2 H2S + Protein N6-(octanoyl)lysine → 2 L-Methionine + 2 5'-Deoxyadenosine + Protein N6-(lipoyl)lysine  (cytosol)

136. Formate acetyltransferase-glycine (rxn06768), EC 1.97.1.4
   S-Adenosyl-L-methionine + Dihydroflavodoxin + [Formate C-acetyltransferase]-glycine ⇌ L-Methionine + 5'-Deoxyadenosine + Flavodoxin semiquinone + [Formate C-acetyltransferase]-glycin-2-yl radical  (cytosol)

137. L-methionine:thioredoxin-disulfide S-oxidoreductase (rxn07437), EC 1.8.4.11, 1.8.4.13
   H2O + L-Methionine + trdox ⇌ trdrd + L-Methionine (S)-S-oxide  (cytosol)

138. cysteine synthase (Thiosulfate) (rxn05733), EC 4.2.99.8, 2.5.1.47, 2.5.1.49
   H2S2O3 + O-Acetyl-L-serine + trdrd → Acetate + Sulfite + L-Cysteine + trdox  (cytosol)

139. peptide-L-methionine:thioredoxin-disulfide S-oxidoreductase (rxn06595), EC 1.8.4.11
   H2O + trdox + Peptide-L-methionine ⇌ trdrd + Peptide-L-methionine (S)-S-oxide  (cytosol)

140. 2'-Deoxyribonucleoside triphosphate:oxydized-thioredoxin (rxn06648), EC 1.17.4.2
   Ribonucleoside triphosphate + trdrd → H2O + 2'-Deoxyribonucleoside triphosphate + trdox  (cytosol)

141. peptide-methionine:thioredoxin-disulfide S-oxidoreductase (rxn07438), EC 1.8.4.12
   H2O + trdox + Peptide-L-methionine ⇌ trdrd + Peptide-L-methionine (R)-S-oxide  (cytosol)

142. D-Galactose:NAD+ 1-oxidoreductase (rxn00809), EC 1.1.1.21
   NADH + Dulcose → NAD + 3 H+ + Galactose  (cytosol)

143. D-Galactose:NADP+ 1-oxidoreductase (rxn00811), EC 1.1.1.21
   NADPH + Dulcose → NADP + 3 H+ + Galactose  (cytosol)

144. 2-Methylpropanoyl-CoA CoA-carbonylmutase (rxn00877), EC 5.4.99.13
   Isobutyryl-CoA ⇌ Butyryl-CoA  (cytosol)

145. 4-hydroxybutyrate CoA transferase (rxn13713)
   Butyryl-CoA + 4-Hydroxybutanoate ⇌ Butyrate + 4-Hydroxybutyryl-CoA  (cytosol)

146. S-(5-deoxy-D-ribos-5-yl)-L-homocysteine homocysteine-lyase (rxn00955), EC 4.4.1.21
   H2O + S-Ribosylhomocysteine → D-Ribose + Homocysteine  (cytosol)

147. Lactose 6-phosphate galactohydrolase (rxn01228), EC 3.2.1.23
   H2O + Lactose-6-phosphate → Phosphate + H+ + LACT  (cytosol)

148. Lactose galactohydrolase (rxn00816), EC 3.2.1.108, 3.2.1.23
   H2O + LACT → D-Glucose + Galactose  (cytosol)

149. Amylomaltase (maltohexaose) (rxn08129), EC 2.4.1.25
   Maltose + Maltohexaose ⇌ D-Glucose + Maltoheptaose  (cytosol)

150. Glucokinase (rxn09502), EC 2.7.1.2
   ATP + D-Glucose → ADP + beta-D-Glucose 6-phosphate  (cytosol)

151. beta-glucosidase (methyl-alpha-D-glucoside) (rxn09978), EC 3.2.1.21
   H2O + alpha-Methyl-D-glucoside ⇌ D-Glucose + Methanol  (cytosol)

152. beta-glucosidase (rxn09979), EC 3.2.1.21
   H2O + beta-Methylglucoside ⇌ D-Glucose + Methanol  (cytosol)

153. Protein-L-glutamate-O4-methyl-ester acylhydrolase (rxn06196), EC 3.1.1.61
   H2O + Protein glutamate methyl ester ⇌ H+ + Methanol + Protein glutamate  (cytosol)